Steroid hormone biosynthesis in Gallus gallus
Subsystem of Path2Models BMID000000141254, a genome-scale metabolic model of Gallus gallus. It holds 84 reactions and 31 genes.
The model assigns no subsystems; reactions are grouped by the KEGG pathway of their KEGG reaction, so a group may be only a fragment of its pathway. Arrows are two-way because the pipeline did not curate directions.

- H2O + cholesterol sulfate <=> H(+) + cholesterol + sulfate in the intracellular. Cholesterol-sulfate sulfohydrolase (EC 3.1.6.2), encoded by STS.
- H(+) + adenosine 3',5'-bisphosphate + cholesterol sulfate <=> cholesterol + 3'-phosphoadenosine-5'-phosphosulfate in the intracellular. 3'-phosphoadenylyl-sulfate:cholesterol sulfotransferase (EC 2.8.2.14, 2.8.2.15, 2.8.2.2), encoded by SULT2B1 or LOC769841.
- cholesterol + dioxygen + 2 reduced adrenal ferredoxin <=> 2 oxidized adrenodoxin + H2O + (22R)-22-hydroxycholesterol in the intracellular. R02723 (EC 1.14.15.6), encoded by CYP11A1.
- dioxygen + 2 reduced adrenal ferredoxin + (22R)-22-hydroxycholesterol <=> 2 oxidized adrenodoxin + (20R,22R)-20,22-dihydroxycholesterol + H2O in the intracellular. 22beta-Hydroxycholesterol:oxygen oxidoreductase (side-chain-cleaving) (EC 1.14.15.6), encoded by CYP11A1.
- 2 H(+) + cholesterol + dioxygen + 2 reduced adrenal ferredoxin <=> 2 oxidized adrenodoxin + H2O + 20-hydroxycholesterol in the intracellular. Cholesterol:oxygen oxidoreductase (side-chain-cleaving) (EC 1.14.15.6), encoded by CYP11A1.
- 2 H(+) + 20-hydroxycholesterol + dioxygen + 2 reduced adrenal ferredoxin <=> 2 oxidized adrenodoxin + (20R,22R)-20,22-dihydroxycholesterol + H2O in the intracellular. 20alpha-Hydroxycholesterol:oxygen oxidoreductase (side-chain-cleaving) (EC 1.14.15.6), encoded by CYP11A1.
- 4 H(+) + 2 dioxygen + (20R)-17alpha,20-dihydroxycholesterol + 4 reduced adrenal ferredoxin <=> 4 oxidized adrenodoxin + 3 H2O + 17alpha-hydroxypregnenolone + 4-methylpentanal in the intracellular. 17alpha,20alpha-Dihydroxycholesterol:oxygen oxidoreductase (side-chain-cleaving) (EC 1.14.15.6), encoded by CYP11A1.
- (20R,22R)-20,22-dihydroxycholesterol + dioxygen + 2 reduced adrenal ferredoxin <=> 2 oxidized adrenodoxin + 2 H2O + pregnenolone + 4-methylpentanal in the intracellular. 20alpha,22beta-Dihydroxycholesterol,ferredoxin:oxygen oxidoreductase (side-chain-cleaving) (EC 1.14.15.6), encoded by CYP11A1.
- H2O + 21-hydroxypregnenolone + an oxidized electron acceptor <=> AH2 + pregnenolone + dioxygen in the intracellular. Pregnenolone,hydrogen-donor:oxygen oxidoreductase (21-hydroxylating) (EC 1.14.99.10), encoded by CYP21A1.
- H2O + 17alpha-hydroxypregnenolone + an oxidized electron acceptor <=> AH2 + pregnenolone + dioxygen in the intracellular. Pregnenolone,hydrogen-donor:oxygen oxidoreductase (17-alpha-hydroxylating) (EC 1.14.99.9), encoded by CYP17A1.
- H2O + 11-deoxycorticosterone + an oxidized electron acceptor <=> AH2 + progesterone + dioxygen in the intracellular. Progesterone,hydrogen-donor:oxygen oxidoreductase (21-hydroxylating) (EC 1.14.99.10), encoded by CYP21A1.
- H2O + corticosterone + an oxidized electron acceptor <=> AH2 + 11beta-hydroxyprogesterone + dioxygen in the intracellular. 11beta-Hydroxyprogesterone,hydrogen-donor:oxygen oxidoreductase (21-hydroxylating) (EC 1.14.99.10), encoded by CYP21A1.
- H2O + 17alpha-hydroxyprogesterone + an oxidized electron acceptor <=> AH2 + progesterone + dioxygen in the intracellular. Progesterone,hydrogen-donor:oxygen oxidoreductase (17-alpha-hydroxylating) (EC 1.14.99.9), encoded by CYP17A1.
- H2O + cortisol + an oxidized electron acceptor <=> AH2 + 21-Deoxycortisol + dioxygen in the intracellular. 21-Deoxycortisol,hydrogen-donor:oxygen oxidoreductase (21-hydroxylating) (EC 1.14.99.10), encoded by CYP21A1.
- AH2 + 17alpha-hydroxyprogesterone + dioxygen <=> 11-deoxycortisol + H2O + an oxidized electron acceptor in the intracellular. 17alpha-Hydroxyprogesterone,hydrogen-donor:oxygen oxidoreductase (21-hydroxylating) (EC 1.14.99.10), encoded by CYP21A1.
- H2O + 21-Deoxycortisol + an oxidized electron acceptor <=> AH2 + 11beta-hydroxyprogesterone + dioxygen in the intracellular. Steroid,hydrogen-donor:oxygen oxidoreductase (17-alpha-hydroxylating) (EC 1.14.99.9), encoded by CYP17A1.
- 17beta-hydroxy-5alpha-androstan-3-one + an oxidized electron acceptor <=> AH2 + testosterone in the intracellular. 17beta-Hydroxyandrostan-3-one:(acceptor) delta4-oxidoreductase (EC 1.3.99.5), encoded by SRD5A3 or SRD5A1 or SRD5A2.
- H2O + androstenedione + acetate + an oxidized electron acceptor <=> AH2 + 17alpha-hydroxyprogesterone + dioxygen in the intracellular. 17alpha-hydroxyprogesterone,hydrogen-donor:oxygen oxidoreductase (side-chain-cleaving, acetate-formig) (EC 1.14.99.9), encoded by CYP17A1.
- H2O + acetate + dehydroepiandrosterone + an oxidized electron acceptor <=> AH2 + dioxygen + 17alpha-hydroxypregnenolone in the intracellular. 17alpha-hydroxypregnenolone,hydrogen-donor:oxygen oxidoreductase (side-chain-cleaving, acetate-formig) (EC 1.14.99.9), encoded by CYP17A1.
- AH2 + progesterone <=> 5beta-pregnane-3,20-dione + an oxidized electron acceptor in the intracellular. 5beta-Pregnane-3,20-dione:(acceptor) delta4-oxidoreductase (EC 1.3.99.6), encoded by AKR1D1.
- H(+) + progesterone + NADPH <=> 5beta-pregnane-3,20-dione + NADP(+) in the intracellular. 3-Oxo-5beta-steroid:NADP+ delta4-oxidoreductase (EC 1.3.1.-, 1.3.1.3, 1.3.99.6), encoded by AKR1D1.
- H(+) + estrone + NADPH <=> 17beta-estradiol + NADP(+) in the intracellular. Estradiol-17beta:NADP+ 17-oxidoreductase (EC 1.1.1.51, 1.1.1.62), encoded by HSD17B1 or HSD17B2 or HSD17B7 or HSD17B12.
- H(+) + NADH(2-) + estrone <=> 17beta-estradiol + NAD(+) in the intracellular. Estradiol-17beta:NAD+ 17-oxidoreductase (EC 1.1.1.51, 1.1.1.62), encoded by HSD17B1 or HSD17B2 or HSD17B7 or HSD17B12.
- H2O + estriol + NADP(+) <=> H(+) + 17beta-estradiol + dioxygen + NADPH in the intracellular. R03089 (EC 1.14.14.1), encoded by CYP1A2.
- H2O + 2-hydroxy-17beta-estradiol + NAD(+) <=> H(+) + NADH(2-) + 17beta-estradiol + dioxygen in the intracellular. R03088 (EC 1.14.14.1), encoded by CYP1B1 or CYP1C1.
- H2O + 2-hydroxy-17beta-estradiol + NADP(+) <=> H(+) + 17beta-estradiol + dioxygen + NADPH in the intracellular. R03090 (EC 1.14.14.1), encoded by CYP1B1 or CYP1C1.
- H(+) + UDP + 17alpha-estradiol 3-glucosiduronate <=> 17beta-estradiol + UDP-alpha-D-glucuronate(3-) in the intracellular. UDPglucuronate beta-D-glucuronosyltransferase(acceptor-unspecific) (EC 2.4.1.17), encoded by UGT1A1 or UGT2A1 or UGT1A1.
- H2O + an oxidized flavoprotein + 17beta-estradiol + formate <=> a reduced flavoprotein + 19-oxo-testosterone + dioxygen in the intracellular. 19-oxotestosterone,reduced-flavoprotein:oxygen oxidoreductase (aromatizing, formate-forming) (EC 1.14.14.1), encoded by CYP19A1.
- H2O + an oxidized flavoprotein + 19-hydroxyandrost-4-ene-3,17-dione <=> a reduced flavoprotein + androstenedione + dioxygen in the intracellular. androstenedione,reduced-flavoprotein:oxygen 19-oxidoreductase (EC 1.14.14.1), encoded by CYP19A1.
- H2O + an oxidized flavoprotein + 19-hydroxytestosterone <=> a reduced flavoprotein + testosterone + dioxygen in the intracellular. testosterone,reduced-flavoprotein:oxygen 19-oxidoreductase (EC 1.14.14.1), encoded by CYP19A1.
- 2 H2O + an oxidized flavoprotein + 3,17-dioxoandrost-4-en-19-al <=> a reduced flavoprotein + dioxygen + 19-hydroxyandrost-4-ene-3,17-dione in the intracellular. 19-hydroxyandrostenedione,reduced-flavoprotein:oxygen 19-oxidoreductase (EC 1.14.14.1), encoded by CYP19A1.
- H2O + an oxidized flavoprotein + estrone + formate <=> a reduced flavoprotein + 3,17-dioxoandrost-4-en-19-al + dioxygen in the intracellular. 19-oxoandrostenedione,reduced-flavoprotein:oxygen oxidoreductase (aromatizing, formate-forming) (EC 1.14.14.1), encoded by CYP19A1.
- 2 H2O + an oxidized flavoprotein + 19-oxo-testosterone <=> a reduced flavoprotein + 19-hydroxytestosterone + dioxygen in the intracellular. 19-hydroxytestosterone,reduced-flavoprotein:oxygen 19-oxidoreductase (EC 1.14.14.1), encoded by CYP19A1.
- H2O + (20R)-17alpha,20-dihydroxycholesterol + NADP(+) <=> H(+) + 20-hydroxycholesterol + dioxygen + NADPH in the intracellular. 20alpha-Hydroxycholesterol,hydrogen-donor:oxygen oxidoreductase (17-alpha-hydroxylating) (EC 1.14.99.9), encoded by CYP17A1.
- H(+) + pregnenolone + dioxygen + NADPH <=> 7alpha-Hydroxypregnenolone + H2O + NADP(+) in the intracellular. pregnenolone,NADPH:oxygen oxidoreductase (7alpha-hydroxylating) (EC 1.14.13.100), encoded by CYP7B1.
- H2O + 16alpha-hydroxydehydroepiandrosterone + NADP(+) <=> H(+) + dehydroepiandrosterone + dioxygen + NADPH in the intracellular. R03408 (EC 1.1.1.147, 1.14.14.1), encoded by CYP1A2 or CYP3A5 or CYP3A4.
- H(+) + adenosine 3',5'-bisphosphate + 3beta-hydroxyandrost-5-en-17-one 3-sulfate <=> dehydroepiandrosterone + 3'-phosphoadenosine-5'-phosphosulfate in the intracellular. 3'-phosphoadenylylsulfate:alcohol sulfotransferase (EC 2.8.2.14, 2.8.2.15, 2.8.2.2, 2.8.2.4), encoded by SULT2B1 or LOC769841.
- H2O + 3beta-hydroxyandrost-5-en-17-one 3-sulfate <=> H(+) + dehydroepiandrosterone + sulfate in the intracellular. 3beta-Hydroxyandrost-5-en-17-one 3-sulfate sulfohydrolase (EC 3.1.6.2), encoded by STS.
- H(+) + NADH(2-) + androstenedione <=> dehydroepiandrosterone + NAD(+) in the intracellular. 3beta-Hydroxyandrost-5-en-17-one:NAD+ 3-oxidoreductase/delta5-delta-4 isomerase (EC 1.1.1.145, 5.3.3.1), encoded by HSD3B1.
- H2O + NADP(+) + 7alpha-Hydroxydehydroepiandrosterone <=> H(+) + dehydroepiandrosterone + dioxygen + NADPH in the intracellular. 3beta-hydroxyandrost-5-en-17-one,NADPH:oxygen oxidoreductase (7alpha-hydroxylating) (EC 1.14.13.17, 1.14.13.60), encoded by CYP7A1.
- dehydroepiandrosterone + acetaldehyde <=> 17alpha-hydroxypregnenolone in the intracellular. 17alpha-Hydroxypregnenolone acetaldehyde-lyase (EC 4.1.2.30), encoded by CYP17A1.
- H(+) + NADH(2-) + 17alpha-hydroxyprogesterone <=> 17alpha-hydroxypregnenolone + NAD(+) in the intracellular. 17alpha-Hydroxypregnenolone:NAD+ 3-oxidoreductase (EC 1.1.1.145, 5.3.3.1), encoded by HSD3B1.
- H2O + 17alpha,21-dihydroxypregnenolone + NADP(+) <=> H(+) + dioxygen + 17alpha-hydroxypregnenolone + NADPH in the intracellular. 17alpha-Hydroxypregnenolone,hydrogen-donor:oxygen oxidoreductase (21-hydroxylating) (EC 1.14.99.10), encoded by CYP21A1.
- H2O + 16alpha-hydroxyestrone + NADP(+) <=> H(+) + estrone + dioxygen + NADPH in the intracellular. R02356 (EC 1.14.14.1), encoded by CYP1A2 or CYP3A5 or CYP3A4.
- UDP + estrone glucuronide <=> estrone + UDP-alpha-D-glucuronate(3-) in the intracellular. UDPglucuronate beta-D-glucuronosyltransferase(acceptor-unspecific) (EC 2.4.1.17), encoded by UGT1A1 or UGT2A1 or UGT1A1.
- H2O + 2-hydroxyestrone + NAD(+) <=> H(+) + NADH(2-) + estrone + dioxygen in the intracellular. R02354 (EC 1.14.14.1), encoded by CYP1A2.
- H2O + 2-hydroxyestrone + NADP(+) <=> H(+) + estrone + dioxygen + NADPH in the intracellular. R02355 (EC 1.14.14.1), encoded by CYP1A2.
- H(+) + estrone 3-sulfate + adenosine 3',5'-bisphosphate <=> estrone + 3'-phosphoadenosine-5'-phosphosulfate in the intracellular. 3'-Phosphoadenylylsulfate:estrone 3-sulfotransferase (EC 2.8.2.15, 2.8.2.4), encoded by SULT1E1.
- H(+) + pregnenolone sulfate + adenosine 3',5'-bisphosphate <=> pregnenolone + 3'-phosphoadenosine-5'-phosphosulfate in the intracellular. 3'-phosphoadenylyl-sulfate:pregnenolone sulfotransferase (EC 2.8.2.14, 2.8.2.15, 2.8.2.2), encoded by SULT2B1 or LOC769841.
- H2O + pregnenolone sulfate <=> H(+) + pregnenolone + sulfate in the intracellular. Pregnenolone-sulfate sulfohydrolase (EC 3.1.6.2), encoded by STS.
- H(+) + NADH(2-) + progesterone <=> pregnenolone + NAD(+) in the intracellular. Pregnenolone:NAD+ 3-oxidoreductase (EC 1.1.1.145, 1.1.1.51, 5.3.3.1), encoded by HSD3B1.
- H(+) + NADH(2-) + 11-deoxycorticosterone <=> 21-hydroxypregnenolone + NAD(+) in the intracellular. 21-Hydroxypregnenolone:NAD+ 3-oxidoreductase (EC 1.1.1.145, 5.3.3.1), encoded by HSD3B1.
- H(+) + NADH(2-) + 11-deoxycortisol <=> 17alpha,21-dihydroxypregnenolone + NAD(+) in the intracellular. 11-Deoxycortisol delta5-delat4-isomerase (EC 1.1.1.145, 5.3.3.1), encoded by HSD3B1.
- H(+) + NADH(2-) + cortisol <=> 11beta,17alpha,21-Trihydroxypregnenolone + NAD(+) in the intracellular. Cortisol delta5-delat4-isomerase (EC 1.1.1.145, 5.3.3.1), encoded by HSD3B1.
- H(+) + NADH(2-) + 16alpha-hydroxyandrost-4-ene-3,17-dione <=> 16alpha-hydroxydehydroepiandrosterone + NAD(+) in the intracellular. 16alpha-Hydroxyandrost-4-ene-3,17-dione delta5-delat4-isomerase (EC 1.1.1.145, 5.3.3.1), encoded by HSD3B1.
- H(+) + NADH(2-) + testosterone <=> androst-5-ene-3beta,17beta-diol + NAD(+) in the intracellular. Testosterone delta5-delat4-isomerase (EC 1.1.1.145, 5.3.3.1), encoded by HSD3B1.
- H(+) + NADH(2-) + 11-Dehydrocorticosterone <=> NAD(+) + corticosterone in the intracellular. Corticosterone:NAD+ 11-oxidoreductase (EC 1.1.1.-, 1.1.1.146), encoded by HSD11B2 or HSD11B2.
- H(+) + 11-Dehydrocorticosterone + NADPH <=> NADP(+) + corticosterone in the intracellular. Corticosterone:NADP+ 11-oxidoreductase (EC 1.1.1.-, 1.1.1.146), encoded by HSD11B1B or HSD11B1A.
- H(+) + NADPH + 11-deoxycorticosterone <=> NADP(+) + 5alpha-Dihydrodeoxycorticosterone in the intracellular. 5alpha-Dihydrodeoxycorticosterone:NADP+ 5-oxidoreductase (EC 1.3.1.30), encoded by SRD5A3 or SRD5A1 or SRD5A2.
- H(+) + aldosterone + NADPH <=> 11beta,21-Dihydroxy-3,20-oxo-5beta-pregnan-18-al + NADP(+) in the intracellular. 11beta,21-Dihydroxy-3,20-oxo-5beta-pregnan-18-al:NADP+ delta4-oxidoreductase (EC 1.3.1.3, 1.3.99.6), encoded by AKR1D1.
- H(+) + 3alpha,21-Dihydroxy-5beta-pregnane-11,20-dione + NADPH <=> Tetrahydrocorticosterone + NADP(+) in the intracellular. Tetrahydrocorticosterone:NADP+ 11-oxidoreductase (EC 1.1.1.146), encoded by HSD11B1B or HSD11B1A.
- H(+) + progesterone + NADPH <=> 5alpha-pregnane-3,20-dione + NADP(+) in the intracellular. 5alpha-pregnane-3,20-dione:NADP+ 5-oxidoreductase (EC 1.3.1.22, 1.3.1.30), encoded by SRD5A3 or SRD5A1 or SRD5A2.
- H(+) + 11beta-hydroxyandrost-4-ene-3,17-dione + NADPH <=> NADP(+) + 11beta,17beta-Dihydroxy-4-androsten-3-one in the intracellular. 11beta,17beta-dihydroxy-4-androsten-3-one:NADP+ 17-oxidoreductase (EC 1.1.1.62), encoded by HSD17B1 or HSD17B2 or HSD17B7 or HSD17B12.
- H(+) + NADH(2-) + 11beta-hydroxyandrost-4-ene-3,17-dione <=> 11beta,17beta-Dihydroxy-4-androsten-3-one + NAD(+) in the intracellular. 11beta,17beta-dihydroxy-4-androsten-3-one:NAD+ 17-oxidoreductase (EC 1.1.1.62), encoded by HSD17B1 or HSD17B2 or HSD17B7 or HSD17B12.
- H(+) + NADH(2-) + cortisone <=> cortisol + NAD(+) in the intracellular. Cortisol:NAD+ 11-oxidoreductase (EC 1.1.1.-, 1.1.1.146), encoded by HSD11B2 or HSD11B2 or HSD11B1B or HSD11B1A.
- H(+) + cortisol + NADPH <=> 11beta,17alpha,21-Trihydroxy-5beta-pregnane-3,20-dione + NADP(+) in the intracellular. 11beta,17alpha,21-Trihydroxy-5beta-pregnane-3,20-dione:NADP+ delta4-oxidoreductase (EC 1.3.1.3), encoded by AKR1D1.
- H(+) + NADPH + cortisone <=> 17,21-dihydroxy-5beta-pregnane-3,11,20-trione + NADP(+) in the intracellular. 17alpha,21-dihydroxy-5beta-pregnane-3,11,20-trione:NADP+ delta4-oxidoreductase (EC 1.3.1.3), encoded by AKR1D1.
- H(+) + NADPH + cortisone <=> NADP(+) + cortisol in the intracellular. Cortisol:NADP+ 11-oxidoreductase (EC 1.1.1.-, 1.1.1.146), encoded by HSD11B1B or HSD11B1A.
- H(+) + androstenedione + NADPH <=> testosterone + NADP(+) in the intracellular. Testosterone:NADP+ 17-oxidoreductase (EC 1.1.1.239, 1.1.1.51, 1.1.1.62, 1.1.1.63, 1.1.1.64), encoded by HSD17B3 or HSD17B2.
- H(+) + Adrenosterone + NADPH <=> 11beta-hydroxyandrost-4-ene-3,17-dione + NADP(+) in the intracellular. 11beta-Hydroxyandrost-4-ene-3,17-dione:NADP+ 11-oxidoreductase (EC 1.1.1.146), encoded by HSD11B1B or HSD11B1A.
- H(+) + androstenedione + NADPH <=> 5beta-androstane-3,17-dione + NADP(+) in the intracellular. 5beta-androstane-3,17-dione:NADP+ 4,5-oxidoreductase (EC 1.3.1.3, 1.3.99.5), encoded by AKR1D1.
- 5alpha-androstane-3,17-dione + NADP(+) <=> androstenedione + NADPH + H(+) in the intracellular. 5alpha-Androstane-3,17-dione + NADP+ <=> Androstenedione + NADPH + H+ (EC 1.3.1.22), encoded by SRD5A3 or SRD5A1 or SRD5A2.
- H(+) + NADH(2-) + androstenedione <=> testosterone + NAD(+) in the intracellular. Testosterone:NAD+ 17-oxidoreductase (EC 1.1.1.239, 1.1.1.51, 1.1.1.62, 1.1.1.63), encoded by HSD17B2 or HSD17B3.
- H(+) + NADH(2-) + 16alpha-hydroxyestrone <=> estriol + NAD(+) in the intracellular. Estriol:NAD+ 17-oxidoreductase (EC 1.1.1.62), encoded by HSD17B1 or HSD17B2 or HSD17B7 or HSD17B12.
- UDP + 16-Glucuronide-estriol <=> estriol + UDP-alpha-D-glucuronate(3-) in the intracellular. UDPglucuronate beta-D-glucuronosyltransferase(acceptor-unspecific) (EC 2.4.1.17), encoded by UGT1A1 or UGT2A1 or UGT1A1.
- H(+) + 16alpha-hydroxyestrone + NADPH <=> estriol + NADP(+) in the intracellular. Estriol:NADP+ 17-oxidoreductase (EC 1.1.1.62), encoded by HSD17B1 or HSD17B2 or HSD17B7 or HSD17B12.
- H(+) + testosterone + NADPH <=> NADP(+) + 17beta-hydroxy-5alpha-androstan-3-one in the intracellular. 5beta-dihydrotestosterone:NADP+ 4,5-oxidoreductase (EC 1.3.1.22, 1.3.1.3, 1.3.1.30, 1.3.99.5), encoded by AKR1D1.
- UDP + Etiocholan-3alpha-ol-17-one 3-glucuronide <=> 3alpha-hydroxy-5beta-androstan-17-one + UDP-alpha-D-glucuronate(3-) in the intracellular. UDPglucuronate beta-D-glucuronosyltransferase(acceptor-unspecific) (EC 2.4.1.17), encoded by UGT1A1 or UGT2A1 or UGT1A1.
- UDP + androsterone glucuronide <=> UDP-alpha-D-glucuronate(3-) + androsterone in the intracellular. UDPglucuronate beta-D-glucuronosyltransferase(acceptor-unspecific) (EC 2.4.1.17), encoded by UGT1A1 or UGT2A1 or UGT1A1.
- UDP + testosterone glucuronide <=> testosterone + UDP-alpha-D-glucuronate(3-) in the intracellular. 17beta-hydroxysteroid UDP-glucuronosyltransferase (EC 2.4.1.17), encoded by UGT1A1 or UGT2A1 or UGT1A1.
- 2-methoxyestrone + UDP-alpha-D-glucuronate(3-) <=> H(+) + UDP + 2-Methoxyestrone 3-glucuronide in the intracellular. UDPglucuronate beta-D-glucuronosyltransferase(acceptor-unspecific) (EC 2.4.1.17), encoded by UGT1A1 or UGT2A1 or UGT1A1.
- H(+) + UDP + 2-Methoxy-estradiol-17beta 3-glucuronide <=> 2-methoxy-17beta-estradiol + UDP-alpha-D-glucuronate(3-) in the intracellular. UDPglucuronate beta-D-glucuronosyltransferase(acceptor-unspecific) (EC 2.4.1.17), encoded by UGT1A1 or UGT2A1 or UGT1A1.
- H(+) + S-adenosyl-L-homocysteine + 2-methoxy-17beta-estradiol <=> S-adenosyl-L-methionine + 2-hydroxy-17beta-estradiol in the intracellular. R04764 (EC 2.1.1.6), encoded by COMT.
- H(+) + S-adenosyl-L-homocysteine + 2-methoxyestrone <=> S-adenosyl-L-methionine + 2-hydroxyestrone in the intracellular. S-adenosyl-L-methionine:2-Hydroxyestrone O-methyltransferase (EC 2.1.1.6), encoded by COMT.